Terpenoid backbone biosynthesis - Neogale vison (American mink)
KEGG pathway nvs00900
Organism: Neogale vison (American mink) (Eukaryotes > Animals > Mammals > Carnivora)
Derived from the reference map by orthology, which does not show that the pathway is active here.
Class: Metabolism > Metabolism of terpenoids and polyketides

[C5 isoprenoid biosynthesis, mevalonate pathway (module M00095, complete in this genome)]
(1) Acetyl-CoA <=> Acetoacetyl-CoA. 2 Acetyl-CoA <=> CoA + Acetoacetyl-CoA (R00238, EC 2.3.1.9). Catalysed by acetyl-CoA C-acetyltransferase: ACAT2 (122902821), ACAT1 (122912229).
(2) Acetoacetyl-CoA + Acetyl-CoA => (S)-3-Hydroxy-3-methylglutaryl-CoA. (S)-3-Hydroxy-3-methylglutaryl-CoA + CoA <=> Acetyl-CoA + H2O + Acetoacetyl-CoA (R01978, EC 2.3.3.10). Catalysed by hydroxymethylglutaryl-CoA synthase: HMGCS1 (122894496), HMGCS2 (122900395).
(3) (S)-3-Hydroxy-3-methylglutaryl-CoA => (R)-Mevalonate. (R)-Mevalonate + CoA + 2 NADP+ <=> (S)-3-Hydroxy-3-methylglutaryl-CoA + 2 NADPH + 2 H+ (R02082, EC 1.1.1.34). Catalysed by hydroxymethylglutaryl-CoA reductase (NADPH): HMGCR (122918489).
(4) (R)-Mevalonate => (R)-5-Phosphomevalonate. ATP + (R)-Mevalonate <=> ADP + (R)-5-Phosphomevalonate (R02245, EC 2.7.1.36). Catalysed by mevalonate kinase: MVK (122903321).
(5) (R)-5-Phosphomevalonate => (R)-5-Diphosphomevalonate. ATP + (R)-5-Phosphomevalonate <=> ADP + (R)-5-Diphosphomevalonate (R03245, EC 2.7.4.2). Catalysed by phosphomevalonate kinase: PMVK (122918248).
(6) (R)-5-Diphosphomevalonate => Isopentenyl diphosphate. ATP + (R)-5-Diphosphomevalonate <=> ADP + Orthophosphate + Isopentenyl diphosphate + CO2 (R01121, EC 4.1.1.33). Catalysed by diphosphomevalonate decarboxylase: MVD (122911144).
(7) Isopentenyl diphosphate <=> Dimethylallyl diphosphate (R01123, EC 5.3.3.2). Catalysed by isopentenyl-diphosphate Delta-isomerase: 122892005.

[C10-C20 isoprenoid biosynthesis, non-plant eukaryotes (module M00367, complete in this genome)]
(1) Dimethylallyl diphosphate + Isopentenyl diphosphate => Geranyl diphosphate. Dimethylallyl diphosphate + Isopentenyl diphosphate <=> Diphosphate + Geranyl diphosphate (R01658, EC 2.5.1.1). Catalysed by farnesyl diphosphate synthase: FDPS (122918261); geranylgeranyl diphosphate synthase, type III: GGPS1 (122900576).
(2) Geranyl diphosphate + Isopentenyl diphosphate => trans,trans-Farnesyl diphosphate. Geranyl diphosphate + Isopentenyl diphosphate <=> Diphosphate + trans,trans-Farnesyl diphosphate (R02003, EC 2.5.1.10). Catalysed by farnesyl diphosphate synthase: FDPS; geranylgeranyl diphosphate synthase, type III: GGPS1.
(3) trans,trans-Farnesyl diphosphate + Isopentenyl diphosphate => Geranylgeranyl diphosphate. trans,trans-Farnesyl diphosphate + Isopentenyl diphosphate <=> Diphosphate + Geranylgeranyl diphosphate (R02061, EC 2.5.1.29). Catalysed by geranylgeranyl diphosphate synthase, type III: GGPS1.

[Further reactions]
- trans,trans-Farnesyl diphosphate => ditrans,polycis-Polyprenyl diphosphate. trans,trans-Farnesyl diphosphate + n Isopentenyl diphosphate <=> ditrans,polycis-Polyprenyl diphosphate + n Diphosphate (R05556, EC 2.5.1.87). Catalysed by ditrans,polycis-polyprenyl diphosphate synthase: DHDDS (122899611); dehydrodolichyl diphosphate syntase complex subunit NUS1: NUS1 (122907191).
- trans,trans-Farnesyl diphosphate => all-trans-Decaprenyl diphosphate. trans,trans-Farnesyl diphosphate + 7 Isopentenyl diphosphate <=> all-trans-Decaprenyl diphosphate + 7 Diphosphate (R09249, EC 2.5.1.91). Catalysed by decaprenyl-diphosphate synthase subunit 1: PDSS1 (122892045); decaprenyl-diphosphate synthase subunit 2: PDSS2 (122904133).
- trans,trans-Farnesyl diphosphate => S-Farnesyl protein. trans,trans-Farnesyl diphosphate + Protein-cysteine <=> S-Farnesyl protein + Diphosphate (R09844, EC 2.5.1.58). Catalysed by protein farnesyltransferase subunit beta: 122893952; protein farnesyltransferase/geranylgeranyltransferase type-1 subunit alpha: 122889230, FNTA (122889847).
- S-Farnesyl protein => Protein C-terminal S-farnesyl-L-cysteine. S-Farnesyl protein + H2O <=> Protein C-terminal S-farnesyl-L-cysteine + Peptide (R09845, EC 3.4.24.84). Catalysed by STE24 endopeptidase: ZMPSTE24 (122899810); intramembrane prenyl-peptidase: RCE1 (122913170).
- Protein C-terminal S-farnesyl-L-cysteine => Protein C-terminal S-farnesyl-L-cysteine methyl ester. S-Adenosyl-L-methionine + Protein C-terminal S-farnesyl-L-cysteine <=> S-Adenosyl-L-homocysteine + Protein C-terminal S-farnesyl-L-cysteine methyl ester (R04496, EC 2.1.1.100). Catalysed by protein-S-isoprenylcysteine O-methyltransferase: ICMT (122899380).
- Farnesylcysteine => 2-trans,6-trans-Farnesal. Farnesylcysteine + Oxygen + H2O <=> 2-trans,6-trans-Farnesal + L-Cysteine + Hydrogen peroxide (R09562, EC 1.8.3.5, 1.8.3.6). Catalysed by prenylcysteine oxidase / farnesylcysteine lyase: PCYOX1 (122914965).

[Modules complete in this genome]
- C10-C20 isoprenoid biosynthesis, non-plant eukaryotes (M00367)
- C5 isoprenoid biosynthesis, mevalonate pathway (M00095)
